Organism: Marchantia polymorpha
Source: MapMan bin assignment (MapMan store resource 538)

Enzyme MraY (1):
mapoly0001s0010

Enzyme MurG (2):
mapoly0014s0012 mapoly0014s0018

MapMan bin: Cell division > plastid division > plastidic peptidoglycan system > GlcNAc:UDP-N-acetylmuramic acid pentapeptide-PP-undecaprenol formation
Identifier: 13.5.5.3
Parent bin: Cell division > plastid division > plastidic peptidoglycan system
Child terms with annotated genes: Cell division > plastid division > plastidic peptidoglycan system > GlcNAc:UDP-N-acetylmuramic acid pentapeptide-PP-undecaprenol formation > enzyme MraY (1); Cell division > plastid division > plastidic peptidoglycan system > GlcNAc:UDP-N-acetylmuramic acid pentapeptide-PP-undecaprenol formation > enzyme MurG (2)
